Pathway: Lipoic acid metabolism - Theileria parva
KEGG pathway tpv00785
Organism: Theileria parva (Eukaryotes > Protists > Alveolates > Apicomplexans)
Genes are placed on KEGG's reference pathway by orthology. The organism may not use every step.
Class: Metabolism > Metabolism of cofactors and vitamins

Reactions:
* Octanoyl-[acp] => [Lipoyl-carrier protein E2]-N6-octanoyl-L-lysine. Octanoyl-[acp] + Lipoyl-carrier protein E2 <=> [Lipoyl-carrier protein E2]-N6-octanoyl-L-lysine + Acyl-carrier protein (R12427, EC 2.3.1.181). Catalysed by lipoyl-AMP:Nepsilon-lysine lipoyltransferase / lipoyl(octanoyl) transferase: TP03_0090.
* Enzyme N6-(dihydrolipoyl)lysine <=> Enzyme N6-(lipoyl)lysine. Enzyme N6-(dihydrolipoyl)lysine + NAD+ <=> Enzyme N6-(lipoyl)lysine + NADH + H+ (R07618, EC 1.8.1.4). Catalysed by dihydrolipoyl dehydrogenase: TP03_0227.
* Dihydrolipoylprotein <=> Lipoylprotein. Dihydrolipoylprotein + NAD+ <=> Lipoylprotein + NADH + H+ (R03815, EC 1.8.1.4). Catalysed by dihydrolipoyl dehydrogenase: TP03_0227.
* Links Enzyme N6-(dihydrolipoyl)lysine + 2-Methylpropanoyl-CoA and [Dihydrolipoyllysine-residue (2-methylpropanoyl)transferase] S-(2-methylpropanoyl)dihydrolipoyllysine. 2-Methylpropanoyl-CoA + Enzyme N6-(dihydrolipoyl)lysine <=> CoA + [Dihydrolipoyllysine-residue (2-methylpropanoyl)transferase] S-(2-methylpropanoyl)dihydrolipoyllysine (R02662, EC 2.3.1.168). Catalysed by 2-oxoisovalerate dehydrogenase E2 component (dihydrolipoyl transacylase): TP04_0457.
* Links Enzyme N6-(dihydrolipoyl)lysine + (S)-2-Methylbutanoyl-CoA and [Dihydrolipoyllysine-residue (2-methylpropanoyl)transferase] S-(2-methylbutanoyl)dihydrolipoyllysine. (S)-2-Methylbutanoyl-CoA + Enzyme N6-(dihydrolipoyl)lysine <=> CoA + [Dihydrolipoyllysine-residue (2-methylpropanoyl)transferase] S-(2-methylbutanoyl)dihydrolipoyllysine (R03174, EC 2.3.1.168). Catalysed by 2-oxoisovalerate dehydrogenase E2 component (dihydrolipoyl transacylase): TP04_0457.
* Links Enzyme N6-(dihydrolipoyl)lysine + 3-Methylbutanoyl-CoA and [Dihydrolipoyllysine-residue (2-methylpropanoyl)transferase] S-(3-methylbutanoyl)dihydrolipoyllysine. 3-Methylbutanoyl-CoA + Enzyme N6-(dihydrolipoyl)lysine <=> CoA + [Dihydrolipoyllysine-residue (2-methylpropanoyl)transferase] S-(3-methylbutanoyl)dihydrolipoyllysine (R04097, EC 2.3.1.168). Catalysed by 2-oxoisovalerate dehydrogenase E2 component (dihydrolipoyl transacylase): TP04_0457.
* 2-Oxoglutarate + Thiamin diphosphate => 3-Carboxy-1-hydroxypropyl-ThPP. 2-Oxoglutarate + Thiamin diphosphate <=> 3-Carboxy-1-hydroxypropyl-ThPP + CO2 (R00621, EC 1.2.4.2). Catalysed by 2-oxoglutarate dehydrogenase E1 component: TP03_0124.
* 3-Carboxy-1-hydroxypropyl-ThPP + Enzyme N6-(lipoyl)lysine <=> [Dihydrolipoyllysine-residue succinyltransferase] S-succinyldihydrolipoyllysine + Thiamin diphosphate (R03316, EC 1.2.4.2). Catalysed by 2-oxoglutarate dehydrogenase E1 component: TP03_0124.
* Links Thiamin diphosphate + 3-Methyl-2-oxobutanoic acid and 2-Methyl-1-hydroxypropyl-ThPP. 3-Methyl-2-oxobutanoic acid + Thiamin diphosphate <=> 2-Methyl-1-hydroxypropyl-ThPP + CO2 (R07599, EC 1.2.4.4). Catalysed by 2-oxoisovalerate dehydrogenase E1 component subunit alpha: TP04_0719; 2-oxoisovalerate dehydrogenase E1 component subunit beta: TP01_0956.
* Links 2-Methyl-1-hydroxypropyl-ThPP + Enzyme N6-(lipoyl)lysine and Thiamin diphosphate + [Dihydrolipoyllysine-residue (2-methylpropanoyl)transferase] S-(2-methylpropanoyl)dihydrolipoyllysine. 2-Methyl-1-hydroxypropyl-ThPP + Enzyme N6-(lipoyl)lysine <=> [Dihydrolipoyllysine-residue (2-methylpropanoyl)transferase] S-(2-methylpropanoyl)dihydrolipoyllysine + Thiamin diphosphate (R07600, EC 1.2.4.4). Catalysed by 2-oxoisovalerate dehydrogenase E1 component subunit alpha: TP04_0719; 2-oxoisovalerate dehydrogenase E1 component subunit beta: TP01_0956.
* Links Thiamin diphosphate + 4-Methyl-2-oxopentanoate and 3-Methyl-1-hydroxybutyl-ThPP. 4-Methyl-2-oxopentanoate + Thiamin diphosphate <=> 3-Methyl-1-hydroxybutyl-ThPP + CO2 (R07601, EC 1.2.4.4). Catalysed by 2-oxoisovalerate dehydrogenase E1 component subunit alpha: TP04_0719; 2-oxoisovalerate dehydrogenase E1 component subunit beta: TP01_0956.
* Links 3-Methyl-1-hydroxybutyl-ThPP + Enzyme N6-(lipoyl)lysine and Thiamin diphosphate + [Dihydrolipoyllysine-residue (2-methylpropanoyl)transferase] S-(3-methylbutanoyl)dihydrolipoyllysine. 3-Methyl-1-hydroxybutyl-ThPP + Enzyme N6-(lipoyl)lysine <=> [Dihydrolipoyllysine-residue (2-methylpropanoyl)transferase] S-(3-methylbutanoyl)dihydrolipoyllysine + Thiamin diphosphate (R07602, EC 1.2.4.4). Catalysed by 2-oxoisovalerate dehydrogenase E1 component subunit alpha: TP04_0719; 2-oxoisovalerate dehydrogenase E1 component subunit beta: TP01_0956.
* Links Thiamin diphosphate + (S)-3-Methyl-2-oxopentanoic acid and 2-Methyl-1-hydroxybutyl-ThPP. (S)-3-Methyl-2-oxopentanoic acid + Thiamin diphosphate <=> 2-Methyl-1-hydroxybutyl-ThPP + CO2 (R07603, EC 1.2.4.4). Catalysed by 2-oxoisovalerate dehydrogenase E1 component subunit alpha: TP04_0719; 2-oxoisovalerate dehydrogenase E1 component subunit beta: TP01_0956.
* Links 2-Methyl-1-hydroxybutyl-ThPP + Enzyme N6-(lipoyl)lysine and Thiamin diphosphate + [Dihydrolipoyllysine-residue (2-methylpropanoyl)transferase] S-(2-methylbutanoyl)dihydrolipoyllysine. 2-Methyl-1-hydroxybutyl-ThPP + Enzyme N6-(lipoyl)lysine <=> [Dihydrolipoyllysine-residue (2-methylpropanoyl)transferase] S-(2-methylbutanoyl)dihydrolipoyllysine + Thiamin diphosphate (R07604, EC 1.2.4.4). Catalysed by 2-oxoisovalerate dehydrogenase E1 component subunit alpha: TP04_0719; 2-oxoisovalerate dehydrogenase E1 component subunit beta: TP01_0956.
* [Dihydrolipoyllysine-residue succinyltransferase] S-glutaryldihydrolipoyllysine => Enzyme N6-(dihydrolipoyl)lysine + Glutaryl-CoA. Glutaryl-CoA + Enzyme N6-(dihydrolipoyl)lysine <=> CoA + [Dihydrolipoyllysine-residue succinyltransferase] S-glutaryldihydrolipoyllysine (R02571, EC 2.3.1.61). Catalysed by 2-oxoglutarate dehydrogenase E2 component (dihydrolipoamide succinyltransferase): TP01_0262.
* [Dihydrolipoyllysine-residue succinyltransferase] S-succinyldihydrolipoyllysine => Succinyl-CoA + Enzyme N6-(dihydrolipoyl)lysine. Succinyl-CoA + Enzyme N6-(dihydrolipoyl)lysine <=> CoA + [Dihydrolipoyllysine-residue succinyltransferase] S-succinyldihydrolipoyllysine (R02570, EC 2.3.1.61). Catalysed by 2-oxoglutarate dehydrogenase E2 component (dihydrolipoamide succinyltransferase): TP01_0262.
* (R)-Lipoate => Lipoyl-AMP. ATP + (R)-Lipoate <=> Diphosphate + Lipoyl-AMP (R07770, EC 6.3.1.20). Catalysed by lipoate---protein ligase: TP01_1192.
* Octanoic acid => [Lipoyl-carrier protein E2]-N6-octanoyl-L-lysine. ATP + Octanoic acid + Lipoyl-carrier protein E2 <=> [Lipoyl-carrier protein E2]-N6-octanoyl-L-lysine + AMP + Diphosphate (R12429, EC 6.3.1.20). Catalysed by lipoate---protein ligase: TP01_1192.
* (R)-Lipoate => Lipoylprotein. ATP + (R)-Lipoate + Glycine cleavage system H <=> Lipoylprotein + AMP + Diphosphate (R12433, EC 6.3.1.20). Catalysed by lipoate---protein ligase: TP01_1192.
* Dihydrolipoate => Dihydrolipoyl-AMP. ATP + Dihydrolipoate <=> Dihydrolipoyl-AMP + Diphosphate (R12434). Catalysed by lipoate---protein ligase: TP01_1192.
* Dihydrolipoyl-AMP => Enzyme N6-(lipoyl)lysine. Dihydrolipoyl-AMP + Lipoyl-carrier protein E2 <=> Enzyme N6-(lipoyl)lysine + AMP + 2 H+ (R12435). Catalysed by lipoyl-AMP:Nepsilon-lysine lipoyltransferase / lipoyl(octanoyl) transferase: TP03_0090.
* (R)-Lipoate => Enzyme N6-(lipoyl)lysine. ATP + (R)-Lipoate + Lipoyl-carrier protein E2 <=> Enzyme N6-(lipoyl)lysine + AMP + Diphosphate (R12449, EC 6.3.1.20). Catalysed by lipoate---protein ligase: TP01_1192.
